Acetyl-CoA biosynthesis in Pseudomonas silesiensis

Class: Metabolic intermediate biosynthesis. Proteins placed by automatic annotation (unreviewed entries).

Sub-pathway: acetyl-CoA from acetate
Step 1 of 2: acetate kinase (EC 2.7.2.1). Genes: ackA (PMA3_12455, A0A191YT51)
  acetate + ATP = acetyl phosphate + ADP [RHEA:11352]
Step 2 of 2: phosphate acetyltransferase (EC 2.3.1.8). Genes: PMA3_24945 (A0A191YZC2)
  acetyl-CoA + phosphate = acetyl phosphate + CoA [RHEA:19521]
